A KEGG organism pathway
Organism: Ziziphus jujuba (Chinese jujube) (Eukaryotes > Plants > Eudicots > Buckthorn family)
Derived from the reference map by orthology, which does not show that the pathway is active here.

## Reaction sequence 1
1. D-Ribulose 1,5-bisphosphate => 2-Phosphoglycolate + 3-Phospho-D-glycerate. D-Ribulose 1,5-bisphosphate + Oxygen <=> 3-Phospho-D-glycerate + 2-Phosphoglycolate (R03140, EC 4.1.1.39). Catalysed by ribulose-bisphosphate carboxylase large chain: rbcL (27963855); ribulose-bisphosphate carboxylase small chain: 107403244, 107417353, 107429454.
2. 2-Phosphoglycolate => Glycolate. 2-Phosphoglycolate + H2O <=> Glycolate + Orthophosphate (R01334, EC 3.1.3.18). Catalysed by phosphoglycolate phosphatase: 107416543, 125421180.
3. Glycolate + Oxygen <=> Glyoxylate + Hydrogen peroxide (R00475, EC 1.1.3.15). Catalysed by (S)-2-hydroxy-acid oxidase: 107412675, 107423371, 107434735, 107434802, 107434825.
4. Hydrogen peroxide => Oxygen. 2 Hydrogen peroxide <=> Oxygen + 2 H2O (R00009, EC 1.11.1.6). Catalysed by catalase: 107419839.
5. From the product of step 3: Glyoxylate + L-Glutamate => 2-Oxoglutarate + Glycine. Glycine + 2-Oxoglutarate <=> Glyoxylate + L-Glutamate (R00372, EC 2.6.1.4, 2.6.1.44). Catalysed by alanine-glyoxylate transaminase / (R)-3-amino-2-methylpropionate-pyruvate transaminase: 107431291, 125423957; alanine-glyoxylate transaminase / serine-glyoxylate transaminase / serine-pyruvate transaminase: 107410735; glutamate--glyoxylate aminotransferase: 107428611.
Alternative to step 5: Glyoxylate => Glycine. L-Alanine + Glyoxylate <=> Pyruvate + Glycine (R00369, EC 2.6.1.44). Catalysed by alanine-glyoxylate transaminase / (R)-3-amino-2-methylpropionate-pyruvate transaminase: 107431291, 125423957; alanine-glyoxylate transaminase / serine-glyoxylate transaminase / serine-pyruvate transaminase: 107410735; glutamate--glyoxylate aminotransferase: 107428611.
6. Glycine => L-Serine. 5,10-Methylenetetrahydrofolate + Glycine + H2O <=> Tetrahydrofolate + L-Serine (R00945, EC 2.1.2.1). Catalysed by glycine hydroxymethyltransferase: 107415199, 107419013, 107420981, 107421349, 107422362, 107425121.
7. L-Serine + Glyoxylate <=> Hydroxypyruvate + Glycine (R00588, EC 2.6.1.45). Catalysed by alanine-glyoxylate transaminase / serine-glyoxylate transaminase / serine-pyruvate transaminase: 107410735.
8. Hydroxypyruvate => D-Glycerate. D-Glycerate + NAD+ <=> Hydroxypyruvate + NADH + H+ (R01388, EC 1.1.1.29, 1.1.1.81). Catalysed by glycerate dehydrogenase: 107427284; glyoxylate/hydroxypyruvate reductase: 107432636, 107432643. Alternatively: D-Glycerate + NADP+ <=> Hydroxypyruvate + NADPH + H+ (R01392, EC 1.1.1.79, 1.1.1.81). Catalysed by glyoxylate/hydroxypyruvate reductase: 107432636, 107432643; glyoxylate/succinic semialdehyde reductase: 107415818, 107425230.
9. D-Glycerate => 3-Phospho-D-glycerate. ATP + D-Glycerate <=> ADP + 3-Phospho-D-glycerate (R01514, EC 2.7.1.31). Catalysed by D-glycerate 3-kinase: 107406692.
10. From the product of step 7: Glycine => Ammonia. Glycine + Tetrahydrofolate + NAD+ <=> 5,10-Methylenetetrahydrofolate + Ammonia + CO2 + NADH + H+ (R01221, EC 1.4.1.27). Catalysed by glycine cleavage system P protein (glycine dehydrogenase): 107420125; dihydrolipoyl dehydrogenase: 107433276, 107433340; glycine cleavage system T protein (aminomethyltransferase): 107404484; glycine cleavage system H protein: 107416860, 107419686, 107430490.

## Reaction sequence 2
1. Acetyl-CoA + Oxaloacetate <=> Citrate. Citrate + CoA <=> Acetyl-CoA + H2O + Oxaloacetate (R00351, EC 2.3.3.1). Catalysed by citrate synthase: 107416375, 107435083.
2. Citrate <=> cis-Aconitate. Citrate <=> cis-Aconitate + H2O (R01325, EC 4.2.1.3). Catalysed by aconitate hydratase: 107409695, 107424464, 107433052, 107433060.
3. cis-Aconitate <=> Isocitrate. Isocitrate <=> cis-Aconitate + H2O (R01900, EC 4.2.1.3). Catalysed by aconitate hydratase: 107409695, 107424464, 107433052, 107433060.
4. Isocitrate => Glyoxylate. Isocitrate <=> Succinate + Glyoxylate (R00479, EC 4.1.3.1). Catalysed by isocitrate/methylisocitrate lyase: 107417040.
5. Acetyl-CoA + Glyoxylate <=> (S)-Malate. (S)-Malate + CoA <=> Acetyl-CoA + H2O + Glyoxylate (R00472, EC 2.3.3.9). Catalysed by malate synthase: 107415024.
6. (S)-Malate <=> Oxaloacetate. (S)-Malate + NAD+ <=> Oxaloacetate + NADH + H+ (R00342, EC 1.1.1.37). Catalysed by malate dehydrogenase: 107422883, 107424209, 107424214, 107424221, 112492492, 132799075; malate dehydrogenase: 107419247, 107424991, 107427480, 107432538.

## Further reactions
Acetyl-CoA => Acetoacetyl-CoA. 2 Acetyl-CoA <=> CoA + Acetoacetyl-CoA (R00238, EC 2.3.1.9). Catalysed by acetyl-CoA C-acetyltransferase: 107415786, 107416820.
Formate <=> CO2. Formate + NAD+ <=> H+ + CO2 + NADH (R00519, EC 1.17.1.9). Catalysed by formate dehydrogenase: 107415423.
Oxalate => Oxalyl-CoA. ATP + Oxalate + CoA <=> AMP + Diphosphate + Oxalyl-CoA (R01558, EC 6.2.1.8). Catalysed by oxalate---CoA ligase: 107414515, 107429892.
Glycolate <=> Glyoxylate. Glycolate + NADP+ <=> Glyoxylate + NADPH + H+ (R00465, EC 1.1.1.79). Catalysed by glyoxylate/hydroxypyruvate reductase: 107432636, 107432643; glyoxylate/succinic semialdehyde reductase: 107415818, 107425230.
Glycolate <=> Glyoxylate. Glycolate + NAD+ <=> Glyoxylate + NADH + H+ (R00717, EC 1.1.1.29). Catalysed by glycerate dehydrogenase: 107427284.
L-Glutamate => L-Glutamine. ATP + L-Glutamate + Ammonia <=> ADP + Orthophosphate + L-Glutamine (R00253, EC 6.3.1.2). Catalysed by glutamine synthetase: 107417268, 107419571, 107423244, 107429628.
L-Glutamine + 2-Oxoglutarate => L-Glutamate. 2 L-Glutamate + 2 Oxidized ferredoxin <=> L-Glutamine + 2-Oxoglutarate + 2 Reduced ferredoxin + 2 H+ (R00021, EC 1.4.7.1). Catalysed by glutamate synthase (ferredoxin): 107433784.
Acetate => Acetyl-CoA. ATP + Acetate + CoA <=> AMP + Diphosphate + Acetyl-CoA (R00235, EC 6.2.1.1). Catalysed by acetyl-CoA synthetase: 107427952; acetate/butyrate---CoA ligase: 107433245.
N-Formylderivatives => Formate. Formamide + H2O <=> Formate + Ammonia (R00524, EC 3.5.1.49). Catalysed by formamidase: 107424923, 107424966.
N-Formylderivatives => Formate. 10-Formyltetrahydrofolate + H2O <=> Formate + Tetrahydrofolate (R00944, EC 3.5.1.10). Catalysed by formyltetrahydrofolate deformylase: 107405403.

Name of this pathway: Glyoxylate and dicarboxylate metabolism - Ziziphus jujuba (Chinese jujube)
KEGG pathway zju00630
Class: Metabolism > Carbohydrate metabolism

## Modules complete in this genome
Glyoxylate cycle (M00012)
Glycine cleavage system (M00621)
Photorespiration (M00532)
